One subsystem of pAo_draft (panAsp-GEM), a genome-scale metabolic model of Aspergillus oryzae: 4 reactions and 2 genes.

- hydrogen + NADPH + 3-Ketoglutaryl-[acp] methyl ester <=> NADP(+) + 3-Hydroxyglutaryl-[acp] methyl ester in the cytoplasm. 3-hydroxyglutaryl-[acp]-methyl-ester:NADP+ oxidoreductase (EC 1.1.1.100), encoded by cluster_14939. Added from OtherAsp via addRxnsAndMets()
- hydrogen + NADPH + 3-Ketopimeloyl-[acp] methyl ester <=> NADP(+) + 3-Hydroxypimeloyl-[acp] methyl ester in the cytoplasm. 3-hydroxypimeloyl-[acp]-methyl-ester:NADP+ oxidoreductase (EC 1.1.1.100), encoded by cluster_14939. Added from OtherAsp via addRxnsAndMets()
- NADPH + hydrogen + 3-Ketoglutaryl-[acp] methyl ester <=> NADP(+) + 3-Hydroxyglutaryl-[acp] methyl ester in the peroxisome. 3-hydroxyglutaryl-[acp]-methyl-ester:NADP+ oxidoreductase (EC 1.1.1.100), encoded by cluster_15047. Added from OtherAsp via addRxnsAndMets()
- NADPH + hydrogen + 3-Ketopimeloyl-[acp] methyl ester <=> NADP(+) + 3-Hydroxypimeloyl-[acp] methyl ester in the peroxisome. 3-hydroxypimeloyl-[acp]-methyl-ester:NADP+ oxidoreductase (EC 1.1.1.100), encoded by cluster_15047. Added from OtherAsp via addRxnsAndMets()

Subsystem: Biotin metabolism